# Vesicle trafficking

Organism: Spirodela polyrhiza
Source: MapMan bin assignment (MapMan store resource 545)

Vesicle trafficking > anterograde trafficking (43):
- spipo0g0020400
- spipo0g0069300
- spipo0g0085000
- spipo0g0187800
- spipo10g0015200
- spipo10g0022900
- spipo10g0033600
- spipo11g0029100
- spipo11g0043300
- spipo12g0017500
- spipo13g0008500
- spipo14g0018800
- spipo14g0019600
- spipo15g0010300
- spipo15g0022700
- spipo17g0022200
- spipo18g0011800
- spipo1g0066400
- spipo1g0094800
- spipo21g0003700
- spipo21g0018200
- spipo25g0017400
- spipo26g0004400
- spipo29g0013400
- spipo2g0018500
- spipo2g0057200
- spipo3g0025600
- spipo3g0078100
- spipo3g0088600
- spipo3g0104800
- spipo4g0008100
- spipo4g0026700
- spipo4g0063500
- spipo4g0080600
- spipo5g0043700
- spipo5g0071800
- spipo6g0004100
- spipo6g0049600
- spipo6g0058500
- spipo7g0042100
- spipo7g0058900
- spipo8g0017800
- spipo9g0055800

Vesicle trafficking > retrograde trafficking (63):
- spipo10g0000400
- spipo10g0019200
- spipo10g0055900
- spipo11g0002600
- spipo11g0013000
- spipo12g0000700
- spipo12g0001300
- spipo13g0003900
- spipo13g0028200
- spipo13g0043600
- spipo13g0056100
- spipo15g0009800
- spipo15g0046200
- spipo16g0005700
- spipo16g0006900
- spipo16g0023200
- spipo17g0018000
- spipo18g0019300
- spipo18g0038800
- spipo19g0031900
- spipo19g0036600
- spipo19g0038200
- spipo1g0048600
- spipo1g0081200
- spipo1g0099400
- spipo1g0102200
- spipo1g0121100
- spipo20g0034500
- spipo21g0014700
- spipo21g0022900
- spipo22g0020800
- spipo23g0022600
- spipo23g0042100
- spipo25g0000600
- spipo25g0017800
- spipo29g0008200
- spipo29g0008400
- spipo29g0010800
- spipo29g0021400
- spipo2g0019100
- spipo2g0032300
- spipo2g0033900
- spipo3g0016700
- spipo3g0076100
- spipo3g0098500
- spipo3g0102500
- spipo4g0062800
- spipo5g0007200
- spipo5g0060500
- spipo5g0064300
- spipo6g0055100
- spipo6g0070600
- spipo7g0015300
- spipo8g0008800
- spipo8g0022300
- spipo8g0025600
- spipo8g0026000
- spipo8g0044500
- spipo8g0067200
- spipo8g0071500
- spipo9g0006700
- spipo9g0022000
- spipo9g0064200

Vesicle trafficking > endocytic trafficking (47):
spipo0g0070800, spipo10g0012100, spipo10g0027400, spipo10g0050800, spipo11g0011900, spipo11g0012000, spipo11g0012100, spipo11g0054900, spipo11g0064300, spipo13g0006400, spipo13g0049000, spipo14g0013900, spipo16g0025200, spipo16g0045900, spipo17g0033300, spipo17g0044600, spipo17g0048900, spipo19g0035700, spipo1g0012000, spipo1g0019900, spipo1g0029400, spipo1g0068100, spipo1g0075000, spipo1g0117500, spipo20g0016000,
spipo20g0033100, spipo21g0029700, spipo22g0020900, spipo26g0003800, spipo31g0004200, spipo3g0000400, spipo3g0011000, spipo3g0026700, spipo3g0098900, spipo4g0071500, spipo5g0028000, spipo5g0037800, spipo5g0040600, spipo5g0046900, spipo5g0066900, spipo6g0043700, spipo7g0023300, spipo7g0028400, spipo8g0015400, spipo8g0066500, spipo8g0070100, spipo9g0035300

Vesicle trafficking > exocytic trafficking (40):
spipo2g0116000, spipo21g0025200, spipo28g0021900, spipo4g0052000, spipo6g0050100, spipo9g0061500, spipo12g0058700, spipo3g0023700, spipo2g0121600, spipo3g0090400, spipo5g0003600, spipo3g0033400, spipo24g0017200, spipo6g0069200, spipo5g0040300, spipo4g0061800, spipo23g0027200, spipo2g0062600, spipo13g0006000, spipo19g0038100, spipo28g0014500, spipo6g0041800, spipo20g0009300, spipo8g0015700, spipo3g0051900,
spipo3g0077200, spipo0g0039500, spipo1g0105300, spipo6g0069300, spipo0g0016700, spipo2g0085500, spipo7g0041600, spipo9g0039800, spipo27g0010000, spipo6g0062500, spipo12g0051100, spipo13g0005900, spipo14g0058200, spipo21g0026200, spipo6g0062400

Vesicle trafficking > multi-pathway trafficking regulation (189):
spipo18g0028000, spipo13g0004200, spipo9g0046800, spipo17g0014400, spipo23g0011600, spipo9g0044000, spipo8g0047100, spipo18g0034800, spipo8g0042300, spipo23g0036200, spipo1g0096600, spipo3g0070500, spipo23g0025300, spipo21g0023800, spipo12g0035400, spipo22g0041600, spipo4g0027300, spipo10g0016100, spipo4g0095500, spipo20g0017800, spipo2g0012300, spipo15g0040700, spipo11g0055700, spipo21g0012500, spipo7g0059600,
spipo28g0005900, spipo3g0077100, spipo9g0022400, spipo1g0029600, spipo26g0000800, spipo0g0134700, spipo12g0007900, spipo9g0017900, spipo4g0050800, spipo1g0001800, spipo28g0008800, spipo21g0025100, spipo19g0010500, spipo13g0017700, spipo4g0086600, spipo26g0005100, spipo4g0074900, spipo14g0004500, spipo3g0079200, spipo15g0026200, spipo27g0017000, spipo7g0057200, spipo16g0007900, spipo17g0036800, spipo25g0001400,
spipo18g0005200, spipo5g0027000, spipo1g0027800, spipo18g0008300, spipo0g0047600, spipo22g0028600, spipo16g0030300, spipo10g0042100, spipo9g0048300, spipo14g0037700, spipo8g0026700, spipo0g0133500, spipo31g0005100, spipo31g0010800, spipo13g0019500, spipo2g0103400, spipo23g0037500, spipo8g0069600, spipo6g0074900, spipo16g0018300, spipo7g0059500, spipo4g0093800, spipo15g0037100, spipo12g0011200, spipo4g0012200,
spipo16g0021300, spipo10g0015600, spipo0g0168200, spipo8g0043100, spipo5g0032500, spipo7g0055400, spipo9g0006500, spipo5g0020200, spipo2g0020200, spipo21g0038500, spipo8g0065900, spipo2g0088700, spipo22g0004300, spipo20g0023500, spipo10g0030300, spipo7g0015200, spipo29g0002400, spipo19g0007900, spipo11g0024800, spipo18g0014500, spipo5g0050200, spipo13g0003200, spipo20g0015600, spipo16g0038200, spipo13g0028500,
spipo25g0009500, spipo17g0033200, spipo25g0001900, spipo4g0013200, spipo8g0039100, spipo1g0026700, spipo3g0030600, spipo14g0033300, spipo23g0024000, spipo18g0020500, spipo16g0040400, spipo23g0006400, spipo6g0007200, spipo16g0034200, spipo4g0012100, spipo0g0040900, spipo0g0078500, spipo12g0060900, spipo1g0018800, spipo21g0035500, spipo14g0030300, spipo8g0048000, spipo13g0052900, spipo5g0023200, spipo0g0001500,
spipo1g0103200, spipo21g0031900, spipo19g0012200, spipo1g0050500, spipo32g0011700, spipo10g0008300, spipo2g0105600, spipo31g0004400, spipo27g0020900, spipo4g0013800, spipo11g0066100, spipo8g0043900, spipo1g0055300, spipo3g0038000, spipo2g0058200, spipo5g0029600, spipo7g0002600, spipo5g0027800, spipo1g0057700, spipo28g0002700, spipo4g0034400, spipo9g0021700, spipo17g0021200, spipo23g0042000, spipo12g0061300,
spipo14g0024500, spipo1g0103100, spipo0g0182300, spipo3g0113700, spipo22g0031500, spipo17g0004700, spipo21g0020200, spipo30g0016500, spipo4g0086400, spipo13g0007600, spipo5g0033000, spipo5g0061600, spipo26g0022300, spipo7g0000500, spipo25g0005000, spipo16g0055800, spipo4g0078600, spipo6g0070200, spipo6g0037300, spipo9g0038000, spipo10g0022400, spipo12g0029700, spipo8g0066900, spipo28g0006000, spipo4g0102800,
spipo6g0068200, spipo24g0021900, spipo13g0038300, spipo11g0015200, spipo4g0103900, spipo11g0052000, spipo21g0031700, spipo7g0015500, spipo30g0002700, spipo1g0047700, spipo17g0014900, spipo23g0016500, spipo1g0038400, spipo3g0099500

Identifier: 22
Child terms with annotated genes: Vesicle trafficking > anterograde trafficking (43); Vesicle trafficking > retrograde trafficking (63); Vesicle trafficking > endocytic trafficking (47); Vesicle trafficking > exocytic trafficking (40); Vesicle trafficking > multi-pathway trafficking regulation (189)
